One subsystem of EMBL GEMs Flavobacterium saccharophilum DSM 1811, a genome-scale metabolic model of Flavobacterium saccharophilum DSM 1811: 12 reactions and 18 genes.
The model file names no subsystems; reactions are grouped by the subsystem or pathway that their identifiers have in BiGG, VMH, KEGG or MetaCyc, so a group may be only a fragment of its pathway.

- Cys-Gly + H2O => L-Cysteine + Glycine in the cytosol. Alanyl aminopeptidase (cys-gly) (EC 3.4.13.18), encoded by WP_072970815.1 or WP_072971552.1 or WP_072971646.1 or WP_072973754.1.
- L-Cysteine + H2O => Hydrogen sulfide + Ammonium + Pyruvate in the cytosol. Cysteine Desulfhydrase (EC 4.4.1.8), encoded by WP_026983849.1 or WP_072969793.1.
- O-Acetyl-L-serine + Hydrogen sulfide => Acetate + L-Cysteine + H+ in the cytosol. Cysteine synthase (EC 2.5.1.65), encoded by WP_072970404.1 or WP_072971282.1.
- L-Cysteine => L-Alanine + Sulfur in the cytosol. Cysteine desulfurase, encoded by WP_072973754.1.
- 2-Oxoglutarate + L-Cysteine <=> L-Glutamate + Mercaptopyruvate in the cytosol. Cysteine transaminase (EC 2.6.1.3), encoded by WP_072969675.1.
- ATP + GTP + H2O + Sulfate => Adenosine 5'-phosphosulfate + GDP + Phosphate + Diphosphate in the cytosol. Sulfate adenyltransferase (EC 2.7.7.4), encoded by WP_007807448.1 or (WP_072970415.1 and WP_072970416.1).
- Adenosine 5'-phosphosulfate + ATP => ADP + H+ + 3'-Phosphoadenylyl sulfate in the cytosol. Adenylyl-sulfate kinase (EC 2.7.1.25), encoded by WP_072974789.1 or (WP_072970415.1 and WP_072970416.1).
- 3'-Phosphoadenylyl sulfate + Reduced thioredoxin => 2 H+ + Adenosine 3',5'-bisphosphate + Sulfite + Oxidized thioredoxin in the cytosol. Phosphoadenylyl-sulfate reductase (thioredoxin) (EC 1.8.4.8), encoded by WP_012023423.1.
- H2O + Adenosine 3',5'-bisphosphate => AMP + Phosphate in the cytosol. 3',5'-bisphosphate nucleotidase (EC 3.1.3.7), encoded by WP_072970362.1.
- 5 H+ + 3 NADPH + Sulfite => 3 H2O + Hydrogen sulfide + 3 NADP+ in the cytosol. Sulfite reductase  NADPH2 (EC 1.8.1.2), encoded by WP_072970951.1.
- 2 Reduced glutathione + S-Sulfo-L-cysteine => L-Cysteine + Oxidized glutathione + H+ + Sulfite in the cytosol. S-sulfo-L-cysteine sulfite lyase, no gene assigned.
- Acetyl-CoA + L-Serine <=> O-Acetyl-L-serine + CoA in the cytosol. Serine O-acetyltransferase (EC 2.3.1.30), encoded by WP_072971281.1 or WP_072974755.1.

Subsystem: Cysteine Metabolism